# Ensifer adhaerens CTYH.Ch1

Carbohydrate-active enzymes of this genome, by CAZy family (locus or protein name [GenBank protein]).
Taxonomy ID: 106592
Lineage: cellular organisms; Bacteria; Pseudomonadati; Pseudomonadota; Alphaproteobacteria; Hyphomicrobiales; Rhizobiaceae; Sinorhizobium/Ensifer group; Ensifer
Glycoside Hydrolases (GH) in 60 proteins; GlycosylTransferases (GT) in 70 proteins; Carbohydrate Esterases (CE) in 5 proteins; Carbohydrate-Binding Modules (CBM) in 9 proteins

GH1
  PWG15_16125 [WDZ76120.1]
GH2
  PWG15_09025 [WDZ78610.1]
  PWG15_29800 [WDZ79633.1]
GH3
  PWG15_33645 (fragment) [WDZ81852.1]
  PWG15_06605 (NagZ) [WDZ78168.1]
  PWG15_29375 [WDZ79554.1]
GH4
  PWG15_32070 [WDZ80058.1]
  PWG15_21815 [WDZ80429.1]
  PWG15_32095 [WDZ80063.1]
GH5
  PWG15_31150 [WDZ79883.1]
GH8
  PWG15_29215 [WDZ81390.1]
GH13
  PWG15_13390 [WDZ75605.1]
  PWG15_01645 [WDZ77244.1]
GH16
  PWG15_23720 [WDZ81328.1]
  PWG15_23220 [WDZ80682.1]
  PWG15_24875 [WDZ81339.1]
GH19
  PWG15_09750 [WDZ78746.1]
  PWG15_12505 [WDZ75438.1]
GH20
  PWG15_29910 [WDZ79652.1]
  PWG15_26195 [WDZ81232.1]
GH23
  PWG15_11755 [WDZ75293.1]
  PWG15_11780 [WDZ75298.1]
  PWG15_36015 [WDZ82088.1]
  PWG15_07715 [WDZ78360.1]
  PWG15_36035 [WDZ82115.1]
  PWG15_03830 [WDZ77651.1]
  PWG15_28970 [WDZ79481.1]
GH24
  PWG15_24675 [WDZ80950.1]
GH25
  PWG15_11805 [WDZ75303.1]
  PWG15_02550 [WDZ77417.1]
  PWG15_32145 [WDZ80073.1]
GH26
  PWG15_16410 [WDZ76172.1]
  PWG15_12440 [WDZ75425.1]
GH28
  PWG15_21320 [WDZ80338.1]
GH31
  PWG15_33075 [WDZ81759.1]
GH32
  PWG15_27510 [WDZ79231.1]
GH33
  PWG15_30310 [WDZ79727.1]
GH42
  PWG15_22140 [WDZ80487.1]
GH43+CBM91
  PWG15_08975 [WDZ78600.1]
GH63
  PWG15_22130 [WDZ80485.1]
GH88
  PWG15_21915 [WDZ80447.1]
GH102
  PWG15_18460 [WDZ76552.1]
GH103
  PWG15_11810 [WDZ75304.1]
  PWG15_15665 [WDZ76033.1]
  PWG15_19400 [WDZ76725.1]
  PWG15_18285 [WDZ76520.1]
GH105
  PWG15_21325 [WDZ80339.1]
GH144
  PWG15_12420 [WDZ75421.1]
  PWG15_07800 [WDZ78915.1]
GH148
  PWG15_28790 [WDZ79450.1]
GH154
  PWG15_21940 [WDZ80451.1]
GHnc
  PWG15_12780 [WDZ75490.1]
  PWG15_24280 [WDZ80874.1]
  PWG15_01515 [WDZ79025.1]
  PWG15_05490 [WDZ77958.1]
GT1
  PWG15_06890 [WDZ78905.1]
  PWG15_28905 [WDZ79468.1]
  PWG15_06920 [WDZ78222.1]
  PWG15_28895 [WDZ79466.1]
GT2
  PWG15_11160 [WDZ75183.1]
  PWG15_13720 [WDZ75669.1]
  PWG15_24780 [WDZ80971.1]
  PWG15_28795 [WDZ79451.1]
  PWG15_07670 [WDZ78352.1]
  PWG15_24855 [WDZ80986.1]
  PWG15_01235 [WDZ77165.1]
  PWG15_35680 [WDZ81669.1]
  PWG15_01590 [WDZ77235.1]
  PWG15_24860 [WDZ80987.1]
  PWG15_16420 [WDZ76174.1]
  PWG15_24865 [WDZ80988.1]
  PWG15_03750 [WDZ77636.1]
  PWG15_24900 [WDZ80992.1]
  PWG15_24890 [WDZ80990.1]
  PWG15_35675 [WDZ81668.1]
  PWG15_19860 [WDZ76813.1]
  PWG15_29225 (BcsA) [WDZ79527.1]
  PWG15_23740 [WDZ80776.1]
  PWG15_29940 [WDZ79657.1]
  PWG15_24465 [WDZ81336.1]
  PWG15_24515 [WDZ80919.1]
GT2+GT2
  PWG15_23745 [WDZ80777.1]
GT2+GT4
  PWG15_24540 [WDZ80924.1]
  PWG15_24815 [WDZ80978.1]
GT4
  PWG15_24770 [WDZ80969.1]
  PWG15_04695 [WDZ77814.1]
  PWG15_24755 [WDZ80966.1]
  PWG15_28810 [WDZ79453.1]
  PWG15_28960 [WDZ79479.1]
  PWG15_07665 [WDZ78351.1]
  PWG15_28805 [WDZ81381.1]
  PWG15_24805 [WDZ80976.1]
  PWG15_28900 [WDZ79467.1]
  PWG15_07660 [WDZ78350.1]
  PWG15_15985 [WDZ76093.1]
  PWG15_04710 [WDZ77817.1]
  PWG15_23990 [WDZ80824.1]
GT4+GT2+GT4
  PWG15_24560 [WDZ80928.1]
GT5
  PWG15_15855 (GlgA) [WDZ76068.1]
GT8
  PWG15_15285 [WDZ75964.1]
GT19
  PWG15_06515 (LpxB) [WDZ78151.1]
GT26
  PWG15_01600 [WDZ77237.1]
GT28
  PWG15_11695 (MurG) [WDZ75282.1]
GT30
  PWG15_02230 (WaaA) [WDZ77358.1]
GT32
  PWG15_12455 [WDZ75428.1]
GT35
  PWG15_15840 [WDZ78978.1]
GT41
  PWG15_01470 [WDZ77212.1]
GT51
  PWG15_25275 [WDZ81062.1]
  PWG15_18030 (MtgA) [WDZ76470.1]
  PWG15_31960 [WDZ80037.1]
  PWG15_19110 [WDZ76670.1]
  PWG15_26480 (PbpC) [WDZ81286.1]
  PWG15_03585 [WDZ77606.1]
  PWG15_05245 [WDZ77911.1]
GT83
  PWG15_03745 [WDZ77635.1]
GT84+GH189+GH94
  PWG15_18125 (NdvB) [WDZ76489.1]
GT119
  PWG15_11700 (FtsW) [WDZ75283.1]
GTnc
  PWG15_12450 [WDZ75427.1]
  PWG15_15980 [WDZ76092.1]
  PWG15_24545 [WDZ80925.1]
  PWG15_24760 [WDZ80967.1]
  PWG15_02385 [WDZ77385.1]
CE4
  PWG15_27060 (PuuE) [WDZ79143.1]
  PWG15_13500 (PuuE) [WDZ75627.1]
CE9
  PWG15_27350 [WDZ79200.1]
  PWG15_19220 (NagA) [WDZ76691.1]
CE11
  PWG15_11645 (LpxC) [WDZ75272.1]
CBM4+GH9
  PWG15_13365 [WDZ75600.1]
CBM48+GH13
  PWG15_15845 (GlgB) [WDZ76066.1]
  PWG15_15865 (GlgX) [WDZ76070.1]
CBM50
  PWG15_04100 [WDZ77703.1]
  PWG15_15635 [WDZ76027.1]
  PWG15_18650 (LysM) [WDZ76589.1]
CBM50+CBM50
  PWG15_06660 [WDZ78179.1]
CBMnc
  PWG15_23825 [WDZ80793.1]